Glycolysis in Morella rubra

Class: Carbohydrate degradation. Proteins placed by automatic annotation (unreviewed entries).

Sub-pathway: D-glyceraldehyde 3-phosphate and glycerone phosphate from D-glucose
Step 1 of 4: hexokinase (EC 2.7.1.1). Genes: A0A0A7DUD6
  a D-hexose + ATP = a D-hexose 6-phosphate + ADP + H(+) [RHEA:22740]
  D-fructose + ATP = D-fructose 6-phosphate + ADP + H(+) [RHEA:16125]
Step 2 of 4: glucose-6-phosphate isomerase (EC 5.3.1.9). Genes: pgi (CJ030_MR8G020765, A0A6A1UTU1), pgi (CJ030_MR3G015833, A0A6A1WCL9)
  alpha-D-glucose 6-phosphate = beta-D-fructose 6-phosphate [RHEA:11816]
Step 3 of 4: diphosphate--fructose-6-phosphate 1-phosphotransferase (EC 2.7.1.90). Genes: PFP-BETA (CJ030_MR0G003159, A0A6A1UM52), PFP-BETA (CJ030_MR0G003153, A0A6A1UNX7), PFP-BETA (CJ030_MR6G025259, A0A6A1VFQ6)
  beta-D-fructose 6-phosphate + diphosphate = beta-D-fructose 1,6-bisphosphate + phosphate + H(+) [RHEA:13613]
Step 3 of 4: 6-phosphofructokinase (EC 2.7.1.11). Genes: PFK (CJ030_MR8G014217, A0A6A1UVD2), CJ030_MR8G004035 (A0A6A1UWC6), PFK (CJ030_MR6G007208, A0A6A1VAR0), PFK (CJ030_MR2G024051, A0A6A1WFJ5)
  beta-D-fructose 6-phosphate + ATP = beta-D-fructose 1,6-bisphosphate + ADP + H(+) [RHEA:16109]
Step 4 of 4: fructose-bisphosphate aldolase (EC 4.1.2.13). Genes: CJ030_MR7G017793 (A0A6A1UZ51), CJ030_MR4G018811 (A0A6A1VSL2), CJ030_MR2G002014 (A0A6A1WAN7), CJ030_MR2G028495 (A0A6A1WL19)
  beta-D-fructose 1,6-bisphosphate = D-glyceraldehyde 3-phosphate + dihydroxyacetone phosphate [RHEA:14729]

Sub-pathway: pyruvate from D-glyceraldehyde 3-phosphate
Step 3 of 5: phosphoglycerate mutase (2,3-diphosphoglycerate-dependent) (EC 5.4.2.11); phosphoglycerate mutase (2,3-diphosphoglycerate-independent) (EC 5.4.2.12). Genes: CJ030_MR2G024223 (A0A6A1WHE8)
  (2R)-2-phosphoglycerate = (2R)-3-phosphoglycerate [RHEA:15901]
Step 5 of 5: pyruvate kinase (EC 2.7.1.40). Genes: CJ030_MR7G015220 (A0A6A1UXV9), CJ030_MR7G013505 (A0A6A1V4B0), CJ030_MR7G007749 (A0A6A1V7E4), CJ030_MR6G006424 (A0A6A1V830), CJ030_MR4G010945 (A0A6A1VSF4), CJ030_MR3G014498 (A0A6A1VYR5), CJ030_MR2G020368 (A0A6A1W7J1), CJ030_MR2G024405 (A0A6A1WFS6), CJ030_MR2G024408 (A0A6A1WI92), CJ030_MR1G004253 (A0A6A1WR06), CJ030_MR1G015630 (A0A6A1WRB4)
  pyruvate + ATP = phosphoenolpyruvate + ADP + H(+) [RHEA:18157]

Not placed at a step:
Other members. Genes: CJ030_MR8G002769 (A0A6A1UTE7), CJ030_MR6G019787 (A0A6A1V8L8), CJ030_MR3G018219 (A0A6A1VIL9), CJ030_MR5G013425 (A0A6A1VNP8), CJ030_MR3G026364 (A0A6A1VZS2), CJ030_MR2G024908 (A0A6A1WAD7), CJ030_MR1G000386 (A0A6A1WKV9), CJ030_MR1G022993 (A0A6A1WTD3)
